Glycerolipid metabolism - Caldicellulosiruptor changbaiensis
KEGG pathway ccha00561
Organism: Caldicellulosiruptor changbaiensis (Prokaryotes > Bacteria > other Bacillota > Caldicellulosiruptor)
Genes are placed on KEGG's reference pathway by orthology. The organism may not use every step.
Class: Metabolism > Lipid metabolism

## Reactions
  1-Acyl-sn-glycerol 3-phosphate => Phosphatidate. Phosphatidate + CoA <=> 1-Acyl-sn-glycerol 3-phosphate + Acyl-CoA (R02241, EC 2.3.1.51). Catalysed by 1-acyl-sn-glycerol-3-phosphate acyltransferase: ELD05_06845.
  Acyl phosphate + sn-Glycerol 3-phosphate => 1-Acyl-sn-glycerol 3-phosphate. Acyl phosphate + sn-Glycerol 3-phosphate <=> 1-Acyl-sn-glycerol 3-phosphate + Orthophosphate (R12241, EC 2.3.1.275). Catalysed by acyl phosphate:glycerol-3-phosphate acyltransferase: ELD05_03240, plsY (ELD05_10410), ELD05_12805.
  1,2-Diacyl-sn-glycerol => Phosphatidate. ATP + 1,2-Diacyl-sn-glycerol <=> ADP + Phosphatidate (R02240, EC 2.7.1.107). Catalysed by diacylglycerol kinase (ATP): ELD05_07100.
  1,2-Diacyl-sn-glycerol => 3-D-Glucosyl-1,2-diacylglycerol. UDP-glucose + 1,2-Diacyl-sn-glycerol <=> UDP + 3-D-Glucosyl-1,2-diacylglycerol (R02689, EC 2.4.1.315). Catalysed by processive 1,2-diacylglycerol beta-glucosyltransferase: ELD05_09170.
  3-D-Glucosyl-1,2-diacylglycerol => Diglucosyldiacylglycerol. 3-D-Glucosyl-1,2-diacylglycerol + UDP-glucose <=> Diglucosyldiacylglycerol + UDP (R04377, EC 2.4.1.315). Catalysed by processive 1,2-diacylglycerol beta-glucosyltransferase: ELD05_09170.
  Digalactosyl-diacylglycerol => 1,2-Diacyl-3-beta-D-galactosyl-sn-glycerol. Digalactosyl-diacylglycerol + H2O <=> 1,2-Diacyl-3-beta-D-galactosyl-sn-glycerol + D-Galactose (R04470, EC 3.2.1.22). Catalysed by alpha-galactosidase: ELD05_08625; alpha-galactosidase: ELD05_02445.
  D-Glycerate => 2-Phospho-D-glycerate. D-Glycerate + ATP <=> 2-Phospho-D-glycerate + ADP (R08572, EC 2.7.1.165). Catalysed by glycerate 2-kinase: ELD05_03805.
  Acyl-[acyl-carrier protein] => Acyl phosphate. Acyl-[acyl-carrier protein] + Orthophosphate <=> Acyl phosphate + Acyl-carrier protein (R12240, EC 2.3.1.274). Catalysed by phosphate acyltransferase: plsX (ELD05_08415).
